PGSC0003DMG400013300 targets
Solanum tuberosum, PlantRegMap

Method: promoter motif matches that lie in conserved elements or pass the FunTFBS conservation filter

Targets with a functional binding site (FunTFBS) (11):
PGSC0003DMG400002495, PGSC0003DMG400006451, PGSC0003DMG400006467, PGSC0003DMG400012846, PGSC0003DMG400013265, PGSC0003DMG400027351, PGSC0003DMG400030485, PGSC0003DMG400032268, PGSC0003DMG400036968, PGSC0003DMG402010824, PGSC0003DMG402013561

Targets with a motif in a conserved element (23):
PGSC0003DMG400000812, PGSC0003DMG400000924, PGSC0003DMG400001962, PGSC0003DMG400002593, PGSC0003DMG400009972, PGSC0003DMG400013300, PGSC0003DMG400014215, PGSC0003DMG400015243, PGSC0003DMG400016142, PGSC0003DMG400019251, PGSC0003DMG400019297, PGSC0003DMG400019845, PGSC0003DMG400020219, PGSC0003DMG400022474, PGSC0003DMG400029273, PGSC0003DMG400031060, PGSC0003DMG400039622, PGSC0003DMG400044830, PGSC0003DMG401008784, PGSC0003DMG401012339, PGSC0003DMG401020115, PGSC0003DMG402023118, PGSC0003DMG402028709
